Coxiella burnetii Dugway 5J108-111
==================================

Carbohydrate-active enzymes of this genome, by CAZy family (locus or protein name [GenBank protein]).
Taxonomy ID: 434922
Lineage: cellular organisms; Bacteria; Pseudomonadati; Pseudomonadota; Gammaproteobacteria; Legionellales; Coxiellaceae; Coxiella; Coxiella burnetii
Glycoside Hydrolases (GH) in 14 proteins; GlycosylTransferases (GT) in 18 proteins; Carbohydrate Esterases (CE) in 1 proteins; Carbohydrate-Binding Modules (CBM) in 1 proteins

GH3
  COXBU7E912_1179 [ABS77872.1]
GH18
  COXBU7E912_1225 [ABS77295.1]
  COXBU7E912_2141 [ABS77692.1]
GH23
  COXBU7E912_1205 [ABS77546.1]
GH23+CBM50+CBM50+CBM50
  COXBU7E912_1767 [ABS77045.1]
GH24
  COXBU7E912_1015 [ABS78226.1]
  CBUD_1015 [ABS78226.2]
GH37
  COXBU7E912_1435 [ABS77572.1]
GH102
  COXBU7E912_1211 [ABS77586.2]
GH103
  COXBU7E912_1149 [ABS77833.1]
  COXBU7E912_1515 [ABS78383.1]
GHnc
  COXBU7E912_2157 [ABS78238.1]
  CBUD_1578 [ABS77707.1]
  CBUD_1060 [ABS77181.2]
GT2
  COXBU7E912_0340 [ABS76476.1]
  COXBU7E912_0708 [ABS76520.1]
  COXBU7E912_1485 [ABS76862.1]
  COXBU7E912_0704 [ABS77409.1]
  COXBU7E912_0985 [ABS78362.1]
GT4
  COXBU7E912_0908 [ABS76664.1]
  COXBU7E912_0903 [ABS76950.1]
  COXBU7E912_0904 [ABS77321.2]
  COXBU7E912_0906 [ABS77959.1]
GT9
  COXBU7E912_2105 [ABS77541.1]
  COXBU7E912_0337 [ABS77703.1]
GT19
  COXBU7E912_0632 [ABS78090.1]
GT28
  COXBU7E912_1972 [ABS78378.1]
GT30
  COXBU7E912_2045 [ABS78298.1]
GT51
  COXBU7E912_0118 [ABS76701.1]
GT119
  CBUD_1974 (FtsW) [ABS77501.1]
  CBUD_1514 (RodA) [ABS77787.2]
GT121
  CBUD_0338 [ABS77097.2]
CE11
  COXBU7E912_1965 [ABS77381.1]